L-proline biosynthesis in Neorhodopirellula pilleata

Class: Amino-acid biosynthesis. Proteins placed by automatic annotation (unreviewed entries).

Sub-pathway: L-glutamate 5-semialdehyde from L-glutamate
Step 1 of 2: glutamate 5-kinase (EC 2.7.2.11). Genes: proB (Pla100_05570, A0A5C6AVL0)
  L-glutamate + ATP = L-glutamyl 5-phosphate + ADP [RHEA:14877]
Step 2 of 2: glutamate-5-semialdehyde dehydrogenase (EC 1.2.1.41). Genes: proA (Pla100_43910, A0A5C5ZZS6)
  L-glutamate 5-semialdehyde + phosphate + NADP(+) = L-glutamyl 5-phosphate + NADPH + H(+) [RHEA:19541]

Sub-pathway: L-proline from L-glutamate 5-semialdehyde
Step 1 of 1: pyrroline-5-carboxylate reductase (EC 1.5.1.2). Genes: proC (Pla100_21400, A0A5C6AG77)
  L-proline + NADP(+) = (S)-1-pyrroline-5-carboxylate + NADPH + 2 H(+) [RHEA:14109]
  L-proline + NAD(+) = (S)-1-pyrroline-5-carboxylate + NADH + 2 H(+) [RHEA:14105]
